Organism: Halopseudomonas salegens. Proteins placed by automatic annotation (unreviewed entries).

Sub-pathway: L-glutamate 5-semialdehyde from L-glutamate
Step 1 of 2: glutamate 5-kinase (EC 2.7.2.11). Genes: proB (SAMN05216210_0565, A0A1H2EBY5)
  L-glutamate + ATP = L-glutamyl 5-phosphate + ADP [RHEA:14877]
Step 2 of 2: glutamate-5-semialdehyde dehydrogenase (EC 1.2.1.41). Genes: proA (SAMN05216210_2292, A0A1H2GGH3)
  L-glutamate 5-semialdehyde + phosphate + NADP(+) = L-glutamyl 5-phosphate + NADPH + H(+) [RHEA:19541]

Sub-pathway: L-proline from L-glutamate 5-semialdehyde
Step 1 of 1: pyrroline-5-carboxylate reductase (EC 1.5.1.2). Genes: proC (SAMN05216210_2906, A0A1H2HB95)
  L-proline + NADP(+) = (S)-1-pyrroline-5-carboxylate + NADPH + 2 H(+) [RHEA:14109]
  L-proline + NAD(+) = (S)-1-pyrroline-5-carboxylate + NADH + 2 H(+) [RHEA:14105]

Pathway: L-proline biosynthesis (amino-acid biosynthesis) in Halopseudomonas salegens.
